DNA replication in Helcobacillus massiliensis

Class: Genetic information processing. Proteins placed by automatic annotation (unreviewed entries).

Member: ribonucleoside-diphosphate reductase (EC 1.17.4.1). Genes: FHX50_002199 (A0A839QTV6), FHX50_002167 (A0A839QU91), FHX50_002198 (A0A839QUZ4), FHX50_002168 (A0A839QVX8)
  a 2'-deoxyribonucleoside 5'-diphosphate + [thioredoxin]-disulfide + H2O = a ribonucleoside 5'-diphosphate + [thioredoxin]-dithiol [RHEA:23252]
